Aeromonas_bestiarum_S11_bc11_testmultiplegenomes (TheMEMOLab/SalmonMicrobialGenomeAtlas_SMGA), a genome-scale metabolic model of Aeromonas bestiarum: subsystems with one or two reactions
The model file names no subsystems; reactions are grouped by the subsystem or pathway that their identifiers have in BiGG, VMH, KEGG or MetaCyc, so a group may be only a fragment of its pathway.

- H2O + Diphosphate → H+ + 2 Phosphate in the cytosol. diphosphate phosphohydrolase (EC 3.6.1.1), encoded by Aeromonas_bestiarum_S11_bc11__testmultiplegenomes.RAST.CDS.4083 or Aeromonas_bestiarum_S11_bc11__testmultiplegenomes.RAST.CDS.1735.
Subsystem: (aminomethyl)phosphonate degradation

- H+ + 2 Fe2+ + Nicotinamide adenine dinucleotide → 2 Iron (Fe3+) + Nicotinamide adenine dinucleotide - reduced in the cytosol. Fe2 plus NAD plus oxidoreductase (EC 1.16.1.7), encoded by unknown gene.
Subsystem: iron reduction and absorption

- Pyruvate + Nicotinamide adenine dinucleotide + Coenzyme A → CO2 + Nicotinamide adenine dinucleotide - reduced + Acetyl-CoA in the cytosol. pyruvate NAD plus 2 oxidoreductase CoA acetylating (EC 1.2.1.-, 1.2.1.M10, 1.2.4.1), encoded by Aeromonas_bestiarum_S11_bc11__testmultiplegenomes.RAST.CDS.870 or Aeromonas_bestiarum_S11_bc11__testmultiplegenomes.RAST.CDS.868 or Aeromonas_bestiarum_S11_bc11__testmultiplegenomes.RAST.CDS.870 or Aeromonas_bestiarum_S11_bc11__testmultiplegenomes.RAST.CDS.869.
Subsystem: pyruvate fermentation to acetate and lactate I

- O2 + Hydrogen peroxide → 2 H+ + 2 Superoxide anion in the cytosol. superoxide superoxide oxidoreductase (EC 1.15.1.1), encoded by Aeromonas_bestiarum_S11_bc11__testmultiplegenomes.RAST.CDS.4399 or Aeromonas_bestiarum_S11_bc11__testmultiplegenomes.RAST.CDS.3429.
Subsystem: superoxide radicals degradation

- L-Alanine ⇌ D-Alanine in the cytosol. alanine racemase (EC 5.1.1.1), encoded by Aeromonas_bestiarum_S11_bc11__testmultiplegenomes.RAST.CDS.3858.
- ATP + 2 D-Alanine → H+ + ADP + Phosphate + D-Alanyl-D-alanine in the cytosol. D alanine D alanine ligase ADP forming (EC 6.3.2.4), encoded by Aeromonas_bestiarum_S11_bc11__testmultiplegenomes.RAST.CDS.2579.
Subsystem: D-Alanine metabolism

- H+ + Flavin adenine dinucleotide oxidized + Succinate → Fumarate + Flavin adenine dinucleotide reduced in the cytosol. Succinate acceptor oxidoreductase (EC 1.3.99.1), encoded by Aeromonas_bestiarum_S11_bc11__testmultiplegenomes.RAST.CDS.2796 or Aeromonas_bestiarum_S11_bc11__testmultiplegenomes.RAST.CDS.2797 or Aeromonas_bestiarum_S11_bc11__testmultiplegenomes.RAST.CDS.1488 or Aeromonas_bestiarum_S11_bc11__testmultiplegenomes.RAST.CDS.1487.
- Nicotinamide adenine dinucleotide phosphate - reduced + Propenoyl-CoA ⇌ Nicotinamide adenine dinucleotide phosphate + Propanoyl-CoA in the cytosol. propanoyl CoA NADP plus 2 oxidoreductase (EC 1.3.1.-, 1.3.1.84), encoded by Aeromonas_bestiarum_S11_bc11__testmultiplegenomes.RAST.CDS.269.
Subsystem: Carbon fixation pathways in prokaryotes

- H2O + L-Tryptophan → Pyruvate + Ammonium + Indole in the cytosol. L tryptophan indole lyase deaminating pyruvate forming (EC 4.1.99.1), encoded by Aeromonas_bestiarum_S11_bc11__testmultiplegenomes.RAST.CDS.2759.
- 2 Amino 3 carboxymuconate semialdehyde → H2O + Quinolinate in the cytosol. R04293, encoded by unknown gene.
Subsystem: Tryptophan metabolism

- Phosphoenolpyruvate + Dihydroxyacetone ⇌ Pyruvate + Dihydroxyacetone phosphate in the cytosol. Phosphoenolpyruvate glycerone phosphotransferase (EC 2.7.1.121), encoded by Aeromonas_bestiarum_S11_bc11__testmultiplegenomes.RAST.CDS.1665 or Aeromonas_bestiarum_S11_bc11__testmultiplegenomes.RAST.CDS.703 or Aeromonas_bestiarum_S11_bc11__testmultiplegenomes.RAST.CDS.703 or Aeromonas_bestiarum_S11_bc11__testmultiplegenomes.RAST.CDS.702 or Aeromonas_bestiarum_S11_bc11__testmultiplegenomes.RAST.CDS.703 or Aeromonas_bestiarum_S11_bc11__testmultiplegenomes.RAST.CDS.701 or Aeromonas_bestiarum_S11_bc11__testmultiplegenomes.RAST.CDS.703.
Subsystem: glycerol degradation V

- H2O + 1D-myo-Inositol 1-phosphate → Phosphate + Myo-Inositol in the cytosol. 1D myo Inositol 1 phosphate phosphohydrolase (EC 3.1.3.25), encoded by Aeromonas_bestiarum_S11_bc11__testmultiplegenomes.RAST.CDS.3006.
- H2O + 1D-myo-Inositol 4-phosphate → Phosphate + Myo-Inositol in the cytosol. 1D myo Inositol 4 phosphate phosphohydrolase (EC 3.1.3.25), encoded by Aeromonas_bestiarum_S11_bc11__testmultiplegenomes.RAST.CDS.3006.
Subsystem: Inositol phosphate metabolism

- ATP + Coenzyme A + Acetoacetate → H+ + Diphosphate + AMP + Acetoacetyl-CoA in the cytosol. Acetoacetate CoA ligase AMP forming (EC 6.2.1.16), encoded by (Aeromonas_bestiarum_S11_bc11__testmultiplegenomes.RAST.CDS.1482 or Aeromonas_bestiarum_S11_bc11__testmultiplegenomes.RAST.CDS.1085 or Aeromonas_bestiarum_S11_bc11__testmultiplegenomes.RAST.CDS.2844 or Aeromonas_bestiarum_S11_bc11__testmultiplegenomes.RAST.CDS.2646 or Aeromonas_bestiarum_S11_bc11__testmultiplegenomes.RAST.CDS.1304) or Aeromonas_bestiarum_S11_bc11__testmultiplegenomes.RAST.CDS.302.
- H+ + alac_S → CO2 + actn_R in the cytosol. S 2 Hydroxy 2 methyl 3 oxobutanoate carboxy lyase (EC 4.1.1.5), encoded by Aeromonas_bestiarum_S11_bc11__testmultiplegenomes.RAST.CDS.3744.
Subsystem: Butanoate metabolism

- Hydroxymethylglutaryl CoA ⇌ Acetyl-CoA + Acetoacetate in the cytosol. S 3 hydroxy 3 methylglutaryl CoA acetoacetate lyase acetyl CoA forming (EC 4.1.3.4), encoded by Aeromonas_bestiarum_S11_bc11__testmultiplegenomes.RAST.CDS.2342.
- Nicotinamide adenine dinucleotide + (R)-3-Hydroxybutanoate ⇌ H+ + Nicotinamide adenine dinucleotide - reduced + Acetoacetate in the cytosol. 3 Hydroxybutanoate NAD plus oxidoreductase (EC 1.1.1.30), encoded by Aeromonas_bestiarum_S11_bc11__testmultiplegenomes.RAST.CDS.2163.
Subsystem: Synthesis and degradation of ketone bodies

- H+ + Fumarate + Acetoacetate ⇌ H2O + 4 Fumarylacetoacetate in the cytosol. 4 fumarylacetoacetate fumarylhydrolase (EC 3.7.1.2), encoded by Aeromonas_bestiarum_S11_bc11__testmultiplegenomes.RAST.CDS.2083.
- O2 + Homogentisate → H+ + 4 Maleylacetoacetate in the cytosol. Homogentisate oxygen 1 2 oxidoreductase decyclizing (EC 1.13.11.5), encoded by Aeromonas_bestiarum_S11_bc11__testmultiplegenomes.RAST.CDS.2082.
Subsystem: Tyrosine metabolism

- D-Arabinose 5-phosphate ⇌ D-Ribulose 5-phosphate in the cytosol. D arabinose 5 phosphate aldose ketose isomerase (EC 5.3.1.13), encoded by Aeromonas_bestiarum_S11_bc11__testmultiplegenomes.RAST.CDS.764.
Subsystem: superpathway of (Kdo)2-lipid A biosynthesis

- ATP + Sedoheptulose 7-phosphate → H+ + ADP + Sedoheptulose 1,7-bisphosphate in the cytosol. ATP Sedoheptulose 7 phosphate 1 phosphotransferase (EC 2.7.1.11), encoded by Aeromonas_bestiarum_S11_bc11__testmultiplegenomes.RAST.CDS.2631.
Subsystem: sedoheptulose bisphosphate bypass

- Pyruvate + L-Aspartate 4-semialdehyde → 2 H2O + H+ + 2,3-Dihydrodipicolinate in the cytosol. L Aspartate 4 semialdehyde hydro lyase adding pyruvate and cyclizing (EC 4.2.1.52), encoded by Aeromonas_bestiarum_S11_bc11__testmultiplegenomes.RAST.CDS.1262 or Aeromonas_bestiarum_S11_bc11__testmultiplegenomes.RAST.CDS.4322.
Subsystem: L-lysine biosynthesis I

- H2O + 2 Deoxy D glucose 6 phosphate C6H11O8P → H+ + Phosphate + 2 Deoxy D glucose C6H12O5 in the cytosol. 2 Deoxy D glucose 6 phosphate phosphohydrolase (EC 3.1.3.68), encoded by Aeromonas_bestiarum_S11_bc11__testmultiplegenomes.RAST.CDS.2623.
Subsystem: 2-deoxy-D-glucose 6-phosphate degradation

- Flavin adenine dinucleotide reduced + 2-Methylprop-2-enoyl-CoA → H+ + Flavin adenine dinucleotide oxidized + Isobutyryl-CoA in the cytosol. isobutyryl CoA dehydrogenase (EC 1.3.8.-), encoded by Aeromonas_bestiarum_S11_bc11__testmultiplegenomes.RAST.CDS.2350.
Subsystem: L-valine degradation I

- Nicotinamide adenine dinucleotide phosphate + hg ⇌ H+ + Nicotinamide adenine dinucleotide phosphate - reduced + Mercury charged 2 in the cytosol. Hg NADP plus oxidoreductase (EC 1.16.1.1), encoded by Aeromonas_bestiarum_S11_bc11__testmultiplegenomes.RAST.CDS.3286.
Subsystem: phenylmercury acetate degradation

- H2O + 5-Oxo-4,5-dihydrofuran-2-acetate → H+ + 3-Oxoadipate in the cytosol. 4 carboxymethylbut 3 en 4 olide enol lactonohydrolase (EC 3.1.1.24), encoded by Aeromonas_bestiarum_S11_bc11__testmultiplegenomes.RAST.CDS.3230 or Aeromonas_bestiarum_S11_bc11__testmultiplegenomes.RAST.CDS.3144.
Subsystem: Benzoate degradation

- H2O + 4-nitrophenyl phosphate(2-) → Phosphate + 4-Nitrophenol in the cytosol. 4 Nitrophenyl phosphate phosphohydrolase (EC 3.1.3.1, 3.1.3.2, 3.1.3.41), encoded by Aeromonas_bestiarum_S11_bc11__testmultiplegenomes.RAST.CDS.1936 or Aeromonas_bestiarum_S11_bc11__testmultiplegenomes.RAST.CDS.1935.
Subsystem: Aminobenzoate degradation

- H2O + Isochorismate → Pyruvate + 2,3-Dihydro-2,3-dihydroxybenzoate in the cytosol. Isochorismate pyruvate hydrolase (EC 3.3.2.1), encoded by Aeromonas_bestiarum_S11_bc11__testmultiplegenomes.RAST.CDS.2269 or (Aeromonas_bestiarum_S11_bc11__testmultiplegenomes.RAST.CDS.1348 or Aeromonas_bestiarum_S11_bc11__testmultiplegenomes.RAST.CDS.2056 or Aeromonas_bestiarum_S11_bc11__testmultiplegenomes.RAST.CDS.1462).
Subsystem: Biosynthesis of siderophore group nonribosomal peptides

- ATP + H2O + Selenide → 2 H+ + Phosphate + AMP + Selenophosphate in the cytosol. ATP selenide water phosphotransferase (EC 2.7.9.3), encoded by Aeromonas_bestiarum_S11_bc11__testmultiplegenomes.RAST.CDS.2564.
Subsystem: Selenocompound metabolism

- H+ + L-2-Amino-3-oxobutanoate → CO2 + Aminoacetone in the cytosol. R03758, encoded by Aeromonas_bestiarum_S11_bc11__testmultiplegenomes.RAST.CDS.4413.
Subsystem: aminopropanol phosphate biosynthesis II

- L-Glutamate + L-3-Cyanoalanine ⇌ H2O + Gamma-Glutamyl-beta-cyanoalanine in the cytosol. 5 Glutamyl peptide amino acid 5 glutamyltransferase (EC 2.3.2.2), encoded by Aeromonas_bestiarum_S11_bc11__testmultiplegenomes.RAST.CDS.1652.
Subsystem: Cyanoamino acid metabolism

- Isopentenyl diphosphate + Farnesyl diphosphate → H+ + Diphosphate + Trans,trans,cis-Geranylgeranyl diphosphate in the cytosol. Farnesyl diphosphate Isopentenyl diphosphate farnesyl cistransferase (EC 2.5.1.-), encoded by Aeromonas_bestiarum_S11_bc11__testmultiplegenomes.RAST.CDS.3685.
Subsystem: rubber biosynthesis

- 2 H+ + Nicotinamide adenine dinucleotide phosphate - reduced + FMN → Nicotinamide adenine dinucleotide phosphate + Reduced FMN in the cytosol. FMNH2 NADP plus oxidoreductase (EC 1.5.1.-, 1.5.1.29, 1.5.1.38), encoded by Aeromonas_bestiarum_S11_bc11__testmultiplegenomes.RAST.CDS.2170.
Subsystem: Butirosin and neomycin biosynthesis

- ATP + Formate + N1-(5-Phospho-D-ribosyl)glycinamide → H+ + ADP + Phosphate + N2-Formyl-N1-(5-phospho-D-ribosyl)glycinamide in the cytosol. glycinamide ribonucleotide transformylase (EC 2.1.2.-), encoded by Aeromonas_bestiarum_S11_bc11__testmultiplegenomes.RAST.CDS.2622.
Subsystem: superpathway of purine nucleotides de novo biosynthesis II

- Nicotinamide adenine dinucleotide phosphate + Hydroxymethylglutathione ⇌ H+ + Nicotinamide adenine dinucleotide phosphate - reduced + S-Formylglutathione in the cytosol. S hydroxymethylglutathione NADP plus oxidoreductase (EC 1.1.1.284), encoded by Aeromonas_bestiarum_S11_bc11__testmultiplegenomes.RAST.CDS.235.
Subsystem: formaldehyde oxidation II (glutathione-dependent)

- S-Adenosyl-L-methionine + Uroporphyrinogen III ⇌ H+ + S-Adenosyl-L-homocysteine + pre1 in the cytosol. S adenosyl L methionine uroporphyrinogen III C methyltransferase (EC 2.1.1.107), encoded by Aeromonas_bestiarum_S11_bc11__testmultiplegenomes.RAST.CDS.2908 or Aeromonas_bestiarum_S11_bc11__testmultiplegenomes.RAST.CDS.3966 or Aeromonas_bestiarum_S11_bc11__testmultiplegenomes.RAST.CDS.572 or Aeromonas_bestiarum_S11_bc11__testmultiplegenomes.RAST.CDS.4101.
- S-Adenosyl-L-methionine + pre1 ⇌ S-Adenosyl-L-homocysteine + Dihydrosirohydrochlorin in the cytosol. S adenosyl L methionine precorrin 1 C methyltransferase (EC 2.1.1.107), encoded by Aeromonas_bestiarum_S11_bc11__testmultiplegenomes.RAST.CDS.4101 or Aeromonas_bestiarum_S11_bc11__testmultiplegenomes.RAST.CDS.572 or Aeromonas_bestiarum_S11_bc11__testmultiplegenomes.RAST.CDS.2908 or Aeromonas_bestiarum_S11_bc11__testmultiplegenomes.RAST.CDS.3966.
Subsystem: adenosylcobalamin biosynthesis II (aerobic)

- Isopentenyl diphosphate + Geranylgeranyl diphosphate → H+ + Diphosphate + All trans Pentaprenyl diphosphate in the cytosol. geranylgeranyl diphosphate isopentenyl diphosphate transtransferase (EC 2.5.1.81), encoded by Aeromonas_bestiarum_S11_bc11__testmultiplegenomes.RAST.CDS.1297.
Subsystem: ophiobolin F biosynthesis

- Glycerol [cytosol] ⇌ Glycerol [extracellular space]. RXN0 1683cemaizeexpGLYCEROL, encoded by Aeromonas_bestiarum_S11_bc11__testmultiplegenomes.RAST.CDS.3168.
Subsystem: glycerol degradation I

- ATP + Coenzyme A + Tetradecanoate (n-C14:0) → H+ + Diphosphate + AMP + Tetradecanoyl-CoA (n-C14:0CoA) in the cytosol. acyl coenzyme A ligase (EC 6.2.1.3), encoded by Aeromonas_bestiarum_S11_bc11__testmultiplegenomes.RAST.CDS.1085 or Aeromonas_bestiarum_S11_bc11__testmultiplegenomes.RAST.CDS.1304 or Aeromonas_bestiarum_S11_bc11__testmultiplegenomes.RAST.CDS.2646 or Aeromonas_bestiarum_S11_bc11__testmultiplegenomes.RAST.CDS.2844 or Aeromonas_bestiarum_S11_bc11__testmultiplegenomes.RAST.CDS.1482.
- ATP + Coenzyme A + Octadecanoate (n-C18:0) → H+ + Diphosphate + AMP + Stearoyl-CoA (n-C18:0CoA) in the cytosol. acyl coenzyme A ligase (EC 6.2.1.3), encoded by Aeromonas_bestiarum_S11_bc11__testmultiplegenomes.RAST.CDS.2844 or Aeromonas_bestiarum_S11_bc11__testmultiplegenomes.RAST.CDS.2646 or Aeromonas_bestiarum_S11_bc11__testmultiplegenomes.RAST.CDS.1304 or Aeromonas_bestiarum_S11_bc11__testmultiplegenomes.RAST.CDS.1085 or Aeromonas_bestiarum_S11_bc11__testmultiplegenomes.RAST.CDS.1482.
Subsystem: long-chain fatty acid activation

- S-Ribosyl-L-homocysteine → 4,5-dihydroxy-2,3-pentanedione + L-Homocysteine in the cytosol. S ribosylhomocysteine lyase (EC 4.4.1.21), encoded by Aeromonas_bestiarum_S11_bc11__testmultiplegenomes.RAST.CDS.1063.
Subsystem: S-adenosyl-L-methionine cycle I

- ATP + Lipoate → Diphosphate + Lipoyl-AMP(1-) in the cytosol. ATP lipoate adenylyltransferase (EC 2.7.7.63), encoded by Aeromonas_bestiarum_S11_bc11__testmultiplegenomes.RAST.CDS.1756 or Aeromonas_bestiarum_S11_bc11__testmultiplegenomes.RAST.CDS.3582.
- ATP + Lipoate → Diphosphate + Lipoyl-AMP(1-) in the cytosol. ATP lipoate adenylyltransferase (EC 2.7.7.63), encoded by Aeromonas_bestiarum_S11_bc11__testmultiplegenomes.RAST.CDS.1756 or Aeromonas_bestiarum_S11_bc11__testmultiplegenomes.RAST.CDS.3582.
Subsystem: Lipoic acid metabolism

- 3hgcoa ⇌ Acetate + 7moonlcoa in the cytosol. 3 hydroxy 3 4 methylpent 3 en 1 ylglutaryl CoA acetate lyase 7 methyl 3 oxooct 6 enoyl CoA forming (EC 4.1.3.26, 4.1.3.4), encoded by Aeromonas_bestiarum_S11_bc11__testmultiplegenomes.RAST.CDS.2342.
Subsystem: Geraniol degradation

- ATP + ACP + Decanoate (n-C10:0) → H+ + Diphosphate + AMP + Decanoyl-ACP (n-C10:0ACP) in the cytosol. acyl acyl carrier protein synthetase n C10 0 (EC 6.2.1.20), encoded by Aeromonas_bestiarum_S11_bc11__testmultiplegenomes.RAST.CDS.3947 or Aeromonas_bestiarum_S11_bc11__testmultiplegenomes.RAST.CDS.3948 or Aeromonas_bestiarum_S11_bc11__testmultiplegenomes.RAST.CDS.2536.
Subsystem: 9-decynoate biosynthesis

- ADP [cytosol] + Phosphate [cytosol] + 4 H+ [extracellular space] ⇌ ATP [cytosol] + H2O [cytosol] + 3 H+ [cytosol]. F1 ATPase (EC 3.6.3.14, 7.1.2.2), encoded by Aeromonas_bestiarum_S11_bc11__testmultiplegenomes.RAST.CDS.397 or Aeromonas_bestiarum_S11_bc11__testmultiplegenomes.RAST.CDS.398 or (Aeromonas_bestiarum_S11_bc11__testmultiplegenomes.RAST.CDS.395 and Aeromonas_bestiarum_S11_bc11__testmultiplegenomes.RAST.CDS.392 and Aeromonas_bestiarum_S11_bc11__testmultiplegenomes.RAST.CDS.400 and Aeromonas_bestiarum_S11_bc11__testmultiplegenomes.RAST.CDS.394 and Aeromonas_bestiarum_S11_bc11__testmultiplegenomes.RAST.CDS.396 and Aeromonas_bestiarum_S11_bc11__testmultiplegenomes.RAST.CDS.393) or Aeromonas_bestiarum_S11_bc11__testmultiplegenomes.RAST.CDS.399.
Subsystem: ATP biosynthesis

- dhor_S + Ubiquinone-8 → Orotate + Ubiquinol-8 in the cytosol. S dihydroorotate quinone oxidoreductase (EC 1.3.3.1, 1.3.5.2), encoded by Aeromonas_bestiarum_S11_bc11__testmultiplegenomes.RAST.CDS.2491.
Subsystem: superpathway of histidine, purine, and pyrimidine biosynthesis

- H2O + Dodecanoyl-CoA (n-C12:0CoA) → H+ + Coenzyme A + Dodecanoate (n-C12:0) in the cytosol. lauroyl CoA hydrolase (EC 3.1.2.2), encoded by Aeromonas_bestiarum_S11_bc11__testmultiplegenomes.RAST.CDS.1814.
Subsystem: sporopollenin precursors biosynthesis

- H2O + Stearoyl-CoA (n-C18:0CoA) → H+ + Coenzyme A + Octadecanoate (n-C18:0) in the cytosol. Stearoyl CoA hydrolase (EC 3.1.2.2), encoded by Aeromonas_bestiarum_S11_bc11__testmultiplegenomes.RAST.CDS.1814.
Subsystem: Biosynthesis of unsaturated fatty acids

- H+ + Formate → CO2 + Hydrogen in the cytosol. FHLMULTI RXNc, encoded by Aeromonas_bestiarum_S11_bc11__testmultiplegenomes.RAST.CDS.2238 or Aeromonas_bestiarum_S11_bc11__testmultiplegenomes.RAST.CDS.2236 or Aeromonas_bestiarum_S11_bc11__testmultiplegenomes.RAST.CDS.2237 or Aeromonas_bestiarum_S11_bc11__testmultiplegenomes.RAST.CDS.2235.
Subsystem: mixed acid fermentation

- Glycerol 3-phosphate + Ubiquinone-8 → Dihydroxyacetone phosphate + Ubiquinol-8 in the cytosol. sn glycerol 3 phosphate ubiquinone 8 oxidoreductase (EC 1.1.5.3, 1.1.99.5), encoded by Aeromonas_bestiarum_S11_bc11__testmultiplegenomes.RAST.CDS.3165 or Aeromonas_bestiarum_S11_bc11__testmultiplegenomes.RAST.CDS.2748 or Aeromonas_bestiarum_S11_bc11__testmultiplegenomes.RAST.CDS.2747.
- Glycerol 3-phosphate + 2-Demethylmenaquinone 8 → Dihydroxyacetone phosphate + 2-Demethylmenaquinol 8 in the cytosol. anaerobic glycerol 3 phosphate dehydrogenase (EC 1.1.5.3, 1.1.99.5), encoded by Aeromonas_bestiarum_S11_bc11__testmultiplegenomes.RAST.CDS.3165 or Aeromonas_bestiarum_S11_bc11__testmultiplegenomes.RAST.CDS.2747.
Subsystem: glycerol-3-phosphate to cytochrome bo oxidase electron transfer

- 3 H+ + ADP-L-glycero-D-manno-heptose + KDO(2)-lipid (A) ⇌ ADP + Heptosyl-kdo2-lipidA in the cytosol. RXN0 5118c (EC 2.4.-.-), encoded by Aeromonas_bestiarum_S11_bc11__testmultiplegenomes.RAST.CDS.2767.
- ADP-L-glycero-D-manno-heptose + Heptosyl-kdo2-lipidA ⇌ ADP + Heptosyl-heptosyl-kdo2-lipidA in the cytosol. RXN0 5061c (EC 2.-.-.-), encoded by Aeromonas_bestiarum_S11_bc11__testmultiplegenomes.RAST.CDS.275 or Aeromonas_bestiarum_S11_bc11__testmultiplegenomes.RAST.CDS.277 or Aeromonas_bestiarum_S11_bc11__testmultiplegenomes.RAST.CDS.456.
Subsystem: Lipid A-core biosynthesis (E. coli K-12)

- D-Lactate + Ubiquinone-8 → Pyruvate + Ubiquinol-8 in the cytosol. DLACTDEHYDROGFAD RXNcmetaexpCPD 9956 (EC 1.1.-.-, 1.1.2.4, 1.1.5.-), encoded by Aeromonas_bestiarum_S11_bc11__testmultiplegenomes.RAST.CDS.548.
Subsystem: superpathway of methylglyoxal degradation

- H+ + Nicotinamide adenine dinucleotide - reduced + Ubiquinone-8 → Nicotinamide adenine dinucleotide + Ubiquinol-8 in the cytosol. dihydronicotinamide adenine dinucleotide coenzyme Q reductase (EC 1.6.5.2, 1.6.5.3, 1.6.5.9), encoded by (Aeromonas_bestiarum_S11_bc11__testmultiplegenomes.RAST.CDS.2912 or Aeromonas_bestiarum_S11_bc11__testmultiplegenomes.RAST.CDS.622) or Aeromonas_bestiarum_S11_bc11__testmultiplegenomes.RAST.CDS.1080 or Aeromonas_bestiarum_S11_bc11__testmultiplegenomes.RAST.CDS.4143.
- Succinate + Ubiquinone-8 → Fumarate + Ubiquinol-8 in the cytosol. fumarate reductase complex ie FRD involved in anaerobic respiration repressed in aerobic respiration (EC 1.3.5.1, 1.3.99.1), encoded by Aeromonas_bestiarum_S11_bc11__testmultiplegenomes.RAST.CDS.1490 or (Aeromonas_bestiarum_S11_bc11__testmultiplegenomes.RAST.CDS.1487 and Aeromonas_bestiarum_S11_bc11__testmultiplegenomes.RAST.CDS.2797 and Aeromonas_bestiarum_S11_bc11__testmultiplegenomes.RAST.CDS.2796 and Aeromonas_bestiarum_S11_bc11__testmultiplegenomes.RAST.CDS.1488) or Aeromonas_bestiarum_S11_bc11__testmultiplegenomes.RAST.CDS.2794 or Aeromonas_bestiarum_S11_bc11__testmultiplegenomes.RAST.CDS.2795 or Aeromonas_bestiarum_S11_bc11__testmultiplegenomes.RAST.CDS.1489.
Subsystem: aerobic respiration I (cytochrome c)

- Acetyl-CoA + Spermidine → H+ + Coenzyme A + N1-Acetylspermidine in the cytosol. SPERMACTRAN RXNc (EC 2.3.1.57), encoded by Aeromonas_bestiarum_S11_bc11__testmultiplegenomes.RAST.CDS.2023.
Subsystem: spermine and spermidine degradation I

- ATP [cytosol] + H2O [cytosol] + Tungstate [extracellular space] → H+ [cytosol] + ADP [cytosol] + Phosphate [cytosol] + Tungstate [cytosol]. tungstate transport via ABC system periplasm (EC 7.3.2.g), encoded by Aeromonas_bestiarum_S11_bc11__testmultiplegenomes.RAST.CDS.1621 or Aeromonas_bestiarum_S11_bc11__testmultiplegenomes.RAST.CDS.1622 or Aeromonas_bestiarum_S11_bc11__testmultiplegenomes.RAST.CDS.1624.
Subsystem: bis(tungstenpterin) cofactor biosynthesis

- Glycerol 3-phosphate + Stearoyl-CoA (n-C18:0CoA) → Coenzyme A + 1-octadecanoyl-sn-glycerol 3-phosphate in the cytosol. acyl CoA sn glycerol 3 phosphate 1 O acyltransferase (EC 2.3.1.15), encoded by Aeromonas_bestiarum_S11_bc11__testmultiplegenomes.RAST.CDS.262.
Subsystem: superpathway of phospholipid biosynthesis I (bacteria)

- 2 H+ + 2-Methyl-4-amino-5-hydroxymethylpyrimidine diphosphate + 2-[(2R,5Z)-2-Carboxy-4-methylthiazol-5(2H)-ylidene]ethyl phosphate → Diphosphate + CO2 + Thiamin monophosphate in the cytosol. thiamin phosphate synthase (EC 2.5.1.3), encoded by Aeromonas_bestiarum_S11_bc11__testmultiplegenomes.RAST.CDS.4477.
Subsystem: thiamine diphosphate biosynthesis I (E. coli)

- Octanoyl-ACP (n-C8:0ACP) + Gcv-H ⇌ H+ + ACP + N(6)-octanoyl-L-lysine residue in the cytosol. octanoyl GcvH transferase (EC 2.3.1.181), encoded by Aeromonas_bestiarum_S11_bc11__testmultiplegenomes.RAST.CDS.1442.
Subsystem: lipoate biosynthesis and incorporation III (Bacillus)

- Hydrogen peroxide + 6-Amino-2-oxohexanoate → H2O + CO2 + 5-Aminopentanoate in the cytosol. RXN 8243c, encoded by unknown gene.
Subsystem: L-lysine degradation VII

- Diphosphate + Adenylated-ThiS-Proteins → ATP + C-terminal Gly-Gly residue in the cytosol. ATP ThiS adenylyltransferase (EC 2.7.7.73, 2.7.7.M15), encoded by Aeromonas_bestiarum_S11_bc11__testmultiplegenomes.RAST.CDS.4476.
- 2 H2O + H+ + 2-[(2R,5Z)-2-Carboxy-4-methylthiazol-5(2H)-ylidene]ethyl phosphate + C-terminal Gly-Gly residue → 1-deoxy-D-xylulose 5-phosphate + imogly + C-terminal Gly-NH-CH(2)-C(O)SH residue in the cytosol. thiazole synthase (EC 2.8.1.10), encoded by Aeromonas_bestiarum_S11_bc11__testmultiplegenomes.RAST.CDS.4474.
Subsystem: thiazole biosynthesis II (aerobic bacteria)

- GTP + Mo-molybdopterin ⇌ Diphosphate + MGD in the cytosol. MobA (EC 2.7.7.77), encoded by Aeromonas_bestiarum_S11_bc11__testmultiplegenomes.RAST.CDS.1620.
Subsystem: guanylyl molybdenum cofactor biosynthesis

- Phosphate + Maltotetraose → D-Glucose 1-phosphate + Maltotriose in the cytosol. maltodextrin phosphorylase (EC 2.4.1.1), encoded by Aeromonas_bestiarum_S11_bc11__testmultiplegenomes.RAST.CDS.2723.
Subsystem: glycogen degradation I

- alpha-L-Rhamnose ⇌ beta-L-Rhamnose in the cytosol. RXN0 5306c (EC 5.1.3.-, 5.1.3.32), encoded by Aeromonas_bestiarum_S11_bc11__testmultiplegenomes.RAST.CDS.3805.
Subsystem: superpathway of fucose and rhamnose degradation

- CTP + Mo-molybdopterin ⇌ Diphosphate + MCD in the cytosol. molybdenum cofactor cytidylyltransferase (EC 2.7.7.76), encoded by Aeromonas_bestiarum_S11_bc11__testmultiplegenomes.RAST.CDS.2681.
Subsystem: cytidylyl molybdenum cofactor biosynthesis

- UDP-2-acetamido-2,6-dideoxy-beta-L-talose ⇌ UDP-2-acetamido-2,6-dideoxy-L-galactose(2-) in the cytosol. UDP 2 acetamido 2 6 dideoxy beta L talose 2 epimerase (EC 5.1.3.28), encoded by Aeromonas_bestiarum_S11_bc11__testmultiplegenomes.RAST.CDS.1840.
Subsystem: UDP-N-acetyl-beta-L-fucosamine biosynthesis

- L-Lysine + 8-Amino-7-oxononanoate ⇌ 7,8-Diaminononanoate + L 2 Aminoadipate 6 semialdehyde in the cytosol. L lysine 8 amino 7 oxononanoate aminotransferase (EC 2.6.1.105), encoded by Aeromonas_bestiarum_S11_bc11__testmultiplegenomes.RAST.CDS.3348.
Subsystem: biotin biosynthesis II

- H+ + M02488 + Mo-molybdopterin ⇌ H2O + bis(molybdenum cofactor) in the cytosol. R_rxn41683, encoded by Aeromonas_bestiarum_S11_bc11__testmultiplegenomes.RAST.CDS.1620.
- 2 GTP + bis(molybdenum cofactor) ⇌ 2 Diphosphate + bis(guanylyl molybdopterin) cofactor in the cytosol. R_rxn44539 (EC 2.7.7.77), encoded by Aeromonas_bestiarum_S11_bc11__testmultiplegenomes.RAST.CDS.1620.
Subsystem: bis(guanylyl molybdenum cofactor) biosynthesis

- Nicotinamide adenine dinucleotide phosphate - reduced + S-Adenosyl-L-methionine + L-Tyrosine ⇌ Nicotinamide adenine dinucleotide phosphate + L-Methionine + 5'-Deoxyadenosine + imogly + P-Cresol in the cytosol. R_rxn42709 (EC 4.1.99.19), encoded by Aeromonas_bestiarum_S11_bc11__testmultiplegenomes.RAST.CDS.4473.
Subsystem: thiazole biosynthesis I (facultative anaerobic bacteria)

- H2O + 1-hydroxy-2-methyl-2-(E)-butenyl 4-diphosphate + Oxidized-flavodoxins ⇌ 2 H+ + 2-C-methyl-D-erythritol 2,4-cyclodiphosphate + Reduced-flavodoxins in the cytosol. R_rxn43581 (EC 1.17.7.3), encoded by Aeromonas_bestiarum_S11_bc11__testmultiplegenomes.RAST.CDS.2125.
Subsystem: methylerythritol phosphate pathway I

- H2O + 2 Oxidized ferredoxin + Formyl-methanofurans ⇌ H+ + CO2 + 2 Reduced ferredoxin + Methanofurans in the cytosol. R_rxn46184 (EC 1.2.7.12), encoded by Aeromonas_bestiarum_S11_bc11__testmultiplegenomes.RAST.CDS.1917.
Subsystem: methanogenesis from H2 and CO2

- Reduced FMN + DMAP ⇌ Phosphate + 3,3,4,5-tetramethyl-7-[(2S,3S,4R)-2,3,4-trihydroxy-5-(phosphonatooxy)pentyl]-2,3-dihydro-1H,7H-naphtho[1,8-fg]pteridine-9,11(8H,10H)-dione in the cytosol. R_rxn46694 (EC 2.5.1.129), encoded by Aeromonas_bestiarum_S11_bc11__testmultiplegenomes.RAST.CDS.4081.
Subsystem: prenylated FMNH2 biosynthesis